Organism: Dioscorea rotundata

Inferred computationally, by protein orthology, from the curated rice pathway; names of forms and residue numbers follow that pathway's proteins.

Steps:

Step 1. Lysine decarboxylase
Reaction: L-Lys → CO2 + cadaverine
Takes place in: cytosol
Catalyst: Homologues of adenosinemethionine decarboxylase (LOC_Os04g42090), lysine decarboxylase activity (EC 4.1.1.18)
Where:
  L-Lys = L-lysinium(1+)
  Homologues of adenosinemethionine decarboxylase (LOC_Os04g42090) = any of LOC120266724, LOC120253400

Participating genes (2): LOC120253400, LOC120266724

Pathway: Lysine degradation I
Plant Reactome R-DRO-1119446; GO: L-lysine catabolic process (GO:0019477)

Part of: Amino acid catabolism